NAD(+) biosynthesis in candidate division MSBL1 archaeon SCGC-AAA259A05

Class: Cofactor biosynthesis. Proteins placed by automatic annotation (unreviewed entries).

Sub-pathway: NAD(+) from deamido-NAD(+) (ammonia route)
Step 1 of 1: NAD(+) synthase (EC 6.3.1.5). Genes: nadE (AKJ57_04260, A0A133U812)
  deamido-NAD(+) + NH4(+) + ATP = AMP + diphosphate + NAD(+) + H(+) [RHEA:21188]

Sub-pathway: NAD(+) from nicotinamide D-ribonucleotide
Step 1 of 1: nicotinamide-nucleotide adenylyltransferase (EC 2.7.7.1). Genes: AKJ57_05920 (A0A133U4C7)
  beta-nicotinamide D-ribonucleotide + ATP + H(+) = diphosphate + NAD(+) [RHEA:21360]

Sub-pathway: iminoaspartate from L-aspartate (dehydrogenase route)
Step 1 of 1: aspartate dehydrogenase (EC 1.4.1.21). Genes: nadX (AKJ57_04435, A0A133U7L4)
  L-aspartate + NADP(+) + H2O = oxaloacetate + NH4(+) + NADPH + H(+) [RHEA:11784]
  L-aspartate + NAD(+) + H2O = oxaloacetate + NH4(+) + NADH + H(+) [RHEA:11788]

Sub-pathway: quinolinate from iminoaspartate
Step 1 of 1: quinolinate synthase (EC 2.5.1.72). Genes: nadA (AKJ57_04430, A0A133U7F2)
  iminosuccinate + dihydroxyacetone phosphate = quinolinate + phosphate + 2 H2O + H(+) [RHEA:25888]

Sub-pathway: nicotinate D-ribonucleotide from quinolinate
Step 1 of 1: nicotinate-nucleotide diphosphorylase (carboxylating) (EC 2.4.2.19). Genes: AKJ57_04425 (A0A133U7G6)
  nicotinate beta-D-ribonucleotide + CO2 + diphosphate = quinolinate + 5-phospho-alpha-D-ribose 1-diphosphate + 2 H(+) [RHEA:12733]
